Ether lipid biosynthesis in Malurus elegans

Class: Glycerolipid metabolism. Proteins placed by automatic annotation (unreviewed entries).

Member: alkylglycerone-phosphate synthase (EC 2.5.1.26). Genes: Agps_1 (MALELE_R05866, A0A7K6GD98), Agps_2 (MALELE_R05867, A0A7K6GD99), Agps_0 (MALELE_R05864, A0A7K6GDF5)
  a long chain fatty alcohol + a 1-acylglycerone 3-phosphate = a 1-O-alkylglycerone 3-phosphate + a long-chain fatty acid + H(+) [RHEA:36171]
